# Glutamatergic synapse - Sturnira hondurensis
KEGG pathway shon04724
Organism: Sturnira hondurensis (Eukaryotes > Animals > Mammals > Chiroptera)
The steps and any description are KEGG's general ones. This genome's genes are matched to them by orthology.
Class: Organismal Systems > Nervous system

Glutamate is the major excitatory neurotransmitter in the mammalian central nervous system(CNS). Glutamate is packaged into synaptic vesicles in the presynaptic terminal. Once released into the synaptic cleft, glutamate acts on postsynaptic ionotropic glutamate receptors (iGluRs) to mediate fast excitatory synaptic transmission. Glutamate can also act on metabotropic glutamate receptors (mGluRs) and exert a variety of modulatory effects through their coupling to G proteins and the subsequent recruitment of second messenger systems. Presynaptically localized Group II and Group III mGluRs are thought to represent the classical inhibitory autoreceptor mechanism that suppresses excess glutamate release. After its action on these receptors, glutamate can be removed from the synaptic cleft by EAATs located either on the presynaptic terminal, neighboring glial cells, or the postsynaptic neuron. In glia, glutamate is converted to glutamine, which is then transported back to the presynaptic terminal and converted back to glutamate.

## Interactions and regulation (reference wiring, genes placed by orthology)
Key: -> activation, -| inhibition, => induced expression, =| repressed expression, --- binding, -+- dissociation, ..> indirect effect, -/- lost interaction, ... state change.
GRM7 -> GNAI2 group (GNAI2, GNAI3, GNAI1, GNAO1, GNB1, GNB2, GNB3, GNB4, GNB5, GNG2, GNG3, GNG4, GNG5, GNG7, GNG8, GNG10, GNG11, GNG14, GNG12, GNG13, GNGT1, GNGT2, 119001978 [GNG5], 118980212 [GNG11])
GNAI2 group -> KCNJ3
GNAI2 group -| ADCY1 group (ADCY1, ADCY2, ADCY3, ADCY4, ADCY5, ADCY6, ADCY7, ADCY8, ADCY9); CACNA1A
ADCY1 group -> 3',5'-Cyclic AMP
3',5'-Cyclic AMP -> PRKACA/PRKACB
KCNJ3 -| CACNA1A
LZTS3 --- SHANK3/SHANK2
SHANK3/SHANK2 --- HOMER3/HOMER1/HOMER2
HOMER3/HOMER1/HOMER2 --- HOMER3/HOMER1/HOMER2
HOMER3/HOMER1/HOMER2 --- GRM5/118978955 [GRM1]/118978978 [GRM1]
GRM5/118978955 [GRM1]/118978978 [GRM1] -> GRIN1 group (GRIN1, GRIN2A, GRIN2B, GRIN2C, GRIN3A, GRIN3B); TRPC1; GNAQ; 118996538 [GNAS]/118996540 [GNAS]
GRM5/118978955 [GRM1]/118978978 [GRM1] --- HOMER3/HOMER1/HOMER2
GRM5/118978955 [GRM1]/118978978 [GRM1] --- NCDN
GRIN1 group --- DLG4
DLG4 --- DLGAP1
DLGAP1 --- SHANK3/SHANK2
118996538 [GNAS]/118996540 [GNAS] -> ADCY1 group
ADCY1 group -> L-Glutamine
L-Glutamine -> PRKACA/PRKACB
GNAQ -> PLCB4 group (PLCB4, PLCB1, PLCB3, PLCB2)
PLCB4 group -> D-myo-Inositol 1,4,5-trisphosphate; Diacylglycerol
Diacylglycerol -> PRKCA/PRKCB/PRKCG
PRKCA/PRKCB/PRKCG -> PLA2G4A; PLD1/PLD2; MAPK3/MAPK1
D-myo-Inositol 1,4,5-trisphosphate -> ITPR1/ITPR2/ITPR3
HOMER3/HOMER1/HOMER2 --- ITPR1/ITPR2/ITPR3
PPP3CC group (PPP3CC, PPP3CA, PPP3CB, PPP3R2, PPP3R1) -> GRM5/118978955 [GRM1]/118978978 [GRM1]
L-Glutamate -> GRM5; GRM3; GRM4/GRM8; GRM2/GRM3; GRIK1 group (GRIK1, GRIK2, GRIK3, GRIK4, GRIK5); GRIA1 group (GRIA1, GRIA2, GRIA3, GRIA4); GRIN1 group; GRM5/118978955 [GRM1]/118978978 [GRM1]; GRM4/GRM6; GRM7/GRM8
GRM2/GRM3 -> GNAI2 group; GRK3/GRK2
GRM4/GRM8 -> GNAI2 group
GRM2/GRM3 -> GNAI3 group (GNAI2, GNAI3, GNAI1, GNAO1)
GNAI3 group -| ADCY1 group
GRM7/GRM8 -> GNAI3 group
GRM4/GRM6 -> GNAI3 group
Calcium cation -> PRKCA/PRKCB/PRKCG

## Genes
GRK3 (118991232): beta-adrenergic receptor kinase 2 isoform X1 [K00910; EC 2.7.11.15]
GRK2 (118991804): beta-adrenergic receptor kinase 1 [K00910; EC 2.7.11.15]
PLD1 (118987399): phospholipase D1 isoform X1 [K01115; EC 3.1.4.4]
PLD2 (119001060): phospholipase D2 isoform X1 [K01115; EC 3.1.4.4]
GLS2 (118975880): glutaminase liver isoform, mitochondrial isoform X1 [K01425; EC 3.5.1.2]
GLS (118985300): glutaminase kidney isoform, mitochondrial isoform X1 [K01425; EC 3.5.1.2]
GLUL (118979141): glutamine synthetase isoform X1 [K01915; EC 6.3.1.2]
PRKCA (119003729): protein kinase C alpha type [K02677; EC 2.7.11.13]
CACNA1A (118984103): voltage-dependent P/Q-type calcium channel subunit alpha-1A isoform X1 [K04344]
PRKACA (118984085): cAMP-dependent protein kinase catalytic subunit alpha [K04345; EC 2.7.11.11]
PRKACB (118997372): cAMP-dependent protein kinase catalytic subunit beta isoform X1 [K04345; EC 2.7.11.11]
GNG14 (118984142): putative guanine nucleotide-binding protein G(I)/G(S)/G(O) subunit gamma-14 isoform X1 [K04347]
GNG12 (118984613): guanine nucleotide-binding protein G(I)/G(S)/G(O) subunit gamma-12 [K04347]
PPP3CC (118975194): serine/threonine-protein phosphatase 2B catalytic subunit gamma isoform isoform X1 [K04348; EC 3.1.3.16]
PPP3CA (118979951): serine/threonine-protein phosphatase 2B catalytic subunit alpha isoform isoform X1 [K04348; EC 3.1.3.16]
PPP3CB (118993481): serine/threonine-protein phosphatase 2B catalytic subunit beta isoform isoform X1 [K04348; EC 3.1.3.16]
MAPK3 (119000423): mitogen-activated protein kinase 3 [K04371; EC 2.7.11.24]
MAPK1 (119001903): mitogen-activated protein kinase 1 [K04371; EC 2.7.11.24]
GNAO1 (118983964): guanine nucleotide-binding protein G(o) subunit alpha isoform X1 [K04534]
GNB1 (118998185): guanine nucleotide-binding protein G(I)/G(S)/G(T) subunit beta-1 [K04536]
GNB2 (118992860): guanine nucleotide-binding protein G(I)/G(S)/G(T) subunit beta-2 [K04537]
GNB4 (118995666): guanine nucleotide-binding protein subunit beta-4 [K04538]
GNB5 (118992638): guanine nucleotide-binding protein subunit beta-5 isoform X1 [K04539]
GNG3 (118991623): guanine nucleotide-binding protein G(I)/G(S)/G(O) subunit gamma-3 [K04540]
GNG4 (118980656): guanine nucleotide-binding protein G(I)/G(S)/G(O) subunit gamma-4 [K04541]
GNG5 (118997366): guanine nucleotide-binding protein G(I)/G(S)/G(O) subunit gamma-5 [K04542]
119001978: LOW QUALITY PROTEIN: guanine nucleotide-binding protein G(I)/G(S)/G(O) subunit gamma-5-like [K04542]
GNG7 (118984459): guanine nucleotide-binding protein G(I)/G(S)/G(O) subunit gamma-7 [K04543]
GNG8 (118995956): guanine nucleotide-binding protein G(I)/G(S)/G(O) subunit gamma-8 [K04544]
GNG10 (118979604): guanine nucleotide-binding protein G(I)/G(S)/G(O) subunit gamma-10 [K04545]
118980212: LOW QUALITY PROTEIN: guanine nucleotide-binding protein G(I)/G(S)/G(O) subunit gamma-11-like [K04546]
GNG11 (118987353): guanine nucleotide-binding protein G(I)/G(S)/G(O) subunit gamma-11 [K04546]
GNG13 (118978877): guanine nucleotide-binding protein G(I)/G(S)/G(O) subunit gamma-13 [K04547]
GNGT1 (118987352): guanine nucleotide-binding protein G(T) subunit gamma-T1 [K04548]
GNGT2 (118978071): guanine nucleotide-binding protein G(I)/G(S)/G(O) subunit gamma-T2 [K04549]
118978955: metabotropic glutamate receptor 1-like [K04603]
118978978: metabotropic glutamate receptor 1 [K04603]
GRM5 (118984757): metabotropic glutamate receptor 5 [K04604]
GRM2 (118989425): metabotropic glutamate receptor 2 [K04605]
GRM3 (119000981): metabotropic glutamate receptor 3 [K04606]
GRM4 (118991508): metabotropic glutamate receptor 4 [K04607]
GRM6 (118994083): metabotropic glutamate receptor 6 [K04608]
GRM7 (118993365): metabotropic glutamate receptor 7 [K04609]
GRM8 (118989185): metabotropic glutamate receptor 8 [K04610]
GNAI2 (118989455): guanine nucleotide-binding protein G(i) subunit alpha-2 [K04630]
GNAI3 (118990034): guanine nucleotide-binding protein G(i) subunit alpha [K04630]
GNAI1 (119000994): guanine nucleotide-binding protein G(i) subunit alpha-1 [K04630]
118996538: guanine nucleotide-binding protein G(s) subunit alpha-like isoform X1 [K04632]
118996540: neuroendocrine secretory protein 55-like [K04632]
GNAQ (118976055): guanine nucleotide-binding protein G(q) subunit alpha [K04634]
CACNA1C (118999983): voltage-dependent L-type calcium channel subunit alpha-1C isoform X1 [K04850]
CACNA1D (118983345): voltage-dependent L-type calcium channel subunit alpha-1D isoform X1 [K04851]
ITPR1 (118989408): inositol 1,4,5-trisphosphate receptor type 1 isoform X1 [K04958]
ITPR2 (118978442): inositol 1,4,5-trisphosphate receptor type 2 isoform X1 [K04959]
ITPR3 (118991502): inositol 1,4,5-trisphosphate receptor type 3 [K04960]
TRPC1 (118983010): short transient receptor potential channel 1 isoform X1 [K04964]
KCNJ3 (118974427): G protein-activated inward rectifier potassium channel 1 [K04997]
GRIA1 (118986125): glutamate receptor 1 [K05197]
GRIA2 (118995350): glutamate receptor 2 [K05198]
GRIA3 (118974585): glutamate receptor 3 [K05199]
GRIA4 (118988255): glutamate receptor 4 [K05200]
GRIK1 (118975636): glutamate receptor, ionotropic kainate 1 [K05201]
GRIK2 (118996350): glutamate receptor, ionotropic kainate 2 [K05202]
GRIK3 (118977625): glutamate receptor, ionotropic kainate 3 [K05203]
GRIK4 (118975230): glutamate receptor, ionotropic kainate 4 [K05204]
GRIK5 (119000481): glutamate receptor, ionotropic kainate 5 [K05205]
GRIN1 (118980121): glutamate receptor ionotropic, NMDA 1 isoform X1 [K05208]
GRIN2A (119002924): glutamate receptor ionotropic, NMDA 2A [K05209]
GRIN2B (118978468): glutamate receptor ionotropic, NMDA 2B [K05210]
GRIN2C (119000893): glutamate receptor ionotropic, NMDA 2C isoform X1 [K05211]
GRIN3A (118979746): glutamate receptor ionotropic, NMDA 3A [K05213]
GRIN3B (118984396): glutamate receptor ionotropic, NMDA 3B [K05214]
SLC1A1 (118997863): excitatory amino acid transporter 3 [K05612]
SLC1A2 (118983171): excitatory amino acid transporter 2 isoform X1 [K05613]
SLC1A3 (118998779): excitatory amino acid transporter 1 [K05614]
SLC1A6 (118993468): excitatory amino acid transporter 4 [K05617]
SLC1A7 (118984983): excitatory amino acid transporter 5 isoform X1 [K05618]
PLCB4 (118990867): 1-phosphatidylinositol 4,5-bisphosphate phosphodiesterase beta-4 isoform X1 [K05858; EC 3.1.4.11]
PLCB1 (118990869): 1-phosphatidylinositol 4,5-bisphosphate phosphodiesterase beta-1 isoform X1 [K05858; EC 3.1.4.11]
PLCB3 (118991671): 1-phosphatidylinositol 4,5-bisphosphate phosphodiesterase beta-3 [K05858; EC 3.1.4.11]
PLCB2 (118993594): 1-phosphatidylinositol 4,5-bisphosphate phosphodiesterase beta-2 [K05858; EC 3.1.4.11]
PPP3R2 (118979747): calcineurin subunit B type 2 [K06268]
PPP3R1 (118988459): calcineurin subunit B type 1 isoform X1 [K06268]
GNB3 (119002185): guanine nucleotide-binding protein G(I)/G(S)/G(T) subunit beta-3 [K07825]
GNG2 (118992392): guanine nucleotide-binding protein G(I)/G(S)/G(O) subunit gamma-2 [K07826]
ADCY1 (118983483): adenylate cyclase type 1 isoform X1 [K08041; EC 4.6.1.1]
ADCY2 (118998674): adenylate cyclase type 2 isoform X1 [K08042; EC 4.6.1.1]
ADCY3 (119001392): adenylate cyclase type 3 isoform X1 [K08043; EC 4.6.1.1]
ADCY4 (118980863): adenylate cyclase type 4 isoform X1 [K08044; EC 4.6.1.1]
ADCY5 (118990736): adenylate cyclase type 5 isoform X1 [K08045; EC 4.6.1.1]
ADCY6 (118976509): adenylate cyclase type 6 [K08046; EC 4.6.1.1]
ADCY7 (119001137): adenylate cyclase type 7 isoform X1 [K08047; EC 4.6.1.1]
ADCY8 (118988683): adenylate cyclase type 8 isoform X1 [K08048; EC 4.6.1.1]
ADCY9 (118975805): adenylate cyclase type 9 [K08049; EC 4.6.1.1]
DLG4 (118974682): discs large protein 4 [K11828]
SLC17A6 (118983108): vesicular glutamate transporter 2 isoform X1 [K12302]
SLC17A8 (119002444): vesicular glutamate transporter 3 [K12302]
SLC38A3 (118989454): sodium-coupled neutral amino acid transporter 3 [K13576]
SLC38A2 (118997437): sodium-coupled neutral amino acid transporter 2 [K14207]
SLC38A1 (118997436): sodium-coupled neutral amino acid transporter 1 [K14990]
DLGAP1 (118989959): disks large-associated protein 1 isoform X1 [K15008]
SHANK3 (118988698): SH3 and multiple ankyrin repeat domains protein [K15009]
SHANK2 (118998402): SH3 and multiple ankyrin repeat domains protein [K15009]
HOMER3 (118975175): homer [K15010]
HOMER1 (118977297): homer [K15010]
HOMER2 (118991913): homer [K15010]
PLA2G4A (118979140): cytosolic phospholipase A2 [K16342; EC 3.1.1.4]
PRKCB (119004000): protein kinase C beta type isoform X1 [K19662; EC 2.7.11.13]
PRKCG (118986634): protein kinase C gamma type isoform X1 [K19663; EC 2.7.11.13]
LZTS3 (118990921): leucine zipper putative tumor suppressor 3 [K26472]
NCDN (118997681): neurochondrin [K27819]
